L-serine biosynthesis in Bacteroides faecium

Class: Amino-acid biosynthesis. Proteins placed by automatic annotation (unreviewed entries).

Sub-pathway: L-serine from 3-phospho-D-glycerate
Step 2 of 3: phosphoserine transaminase (EC 2.6.1.52). Genes: serC (BacF7301_17000, A0A6H0KQK5)
  O-phospho-L-serine + 2-oxoglutarate = 3-phosphooxypyruvate + L-glutamate [RHEA:14329]
  4-(phosphooxy)-L-threonine + 2-oxoglutarate = (R)-3-hydroxy-2-oxo-4-phosphooxybutanoate + L-glutamate [RHEA:16573]
Step 3 of 3: phosphoserine phosphatase (EC 3.1.3.3). Genes: serB (BacF7301_18430, A0A6H0KRA8)
  O-phospho-L-serine + H2O = L-serine + phosphate [RHEA:21208]
  O-phospho-D-serine + H2O = D-serine + phosphate [RHEA:24873]
